Valine, leucine and isoleucine degradation in unclassified Phascolarctobacterium (metagenomic species pangenome msp_1844)
Subsystem of Gut microbiome atlas model msp_1844, a genome-scale metabolic model of unclassified Phascolarctobacterium (metagenomic species pangenome msp_1844). It holds 5 reactions.
The model file names no subsystems; reactions are grouped by the subsystem or pathway that their identifiers have in BiGG, VMH, KEGG or MetaCyc, so a group may be only a fragment of its pathway.

reaction | equation | compartment | EC | gene rule | PMID
(R)-2-Methyl-3-oxopropanoyl-CoA CoA-carbonylmutase | L-methylmalonyl-CoA ⇌ Succinyl-CoA | cytosol | 5.4.99.2 | - | -
Propanoyl-CoA:carbon-dioxide ligase (ADP-forming) | ATP + Propionyl-CoA + H2CO3 → ADP + Phosphate + H+ + D-methylmalonyl-CoA | cytosol | 6.4.1.3 | - | -
(R)-2-Methyl-3-oxopropanoyl-CoA 2-epimerase | L-methylmalonyl-CoA ⇌ D-methylmalonyl-CoA | cytosol | 5.1.99.1 | - | -
(S)-Methylmalonate semialdehyde:NAD+ oxidoreductase | H2O + NAD + 3-Oxo-2-methylpropanoate → NADH + 2 H+ + Methylmalonate | cytosol | 1.2.1.3 | - | -
3-Methylbutanoyl-CoA:(acceptor) 2,3-oxidoreductase | FADH2 + Dimethylacryloyl-CoA → FAD + Isovaleryl-CoA | cytosol | 1.3.99.3, 1.3.99.10 | - | -